3-dehydroquinate biosynthesis I

Organism: Oropetium thomaeum
Source: OthomaeumCyc enzyme list, placed on PMN pathways by enzyme name (computationally predicted pathway/genome database)

Identifier: PWY-6164
Pathway class: 3-Dehydroquinate Biosynthesis
Part of: chorismate biosynthesis I
Linked pathways: D-erythrose 4-phosphate -> pentose phosphate pathway (non-oxidative branch); 3-dehydroquinate -> chorismate biosynthesis from 3-dehydroquinate; phosphoenolpyruvate -> Glycolysis
Evidence in the reference record: experimental

Summary (from the reference record of this pathway):
Chorismate is an intermediate in the synthesis of three amino acids: L-phenylalanine, L-tyrosine and L-tryptophan. In addition it is a precursor of folic acid, ubiquinone, menaquinone, and enterochelin [PMID 4200844]. Chorismate is synthesized from 3-dehydroquinate, which can be synthesized in different pathways in different organisms. In this pathway, which describes 3-dehydroquinate biosynthesis in bacteria, it is synthesized from the common central metabolism intermediate D-erythrose 4-phosphate in two steps. The pathway describes the first part of the shikimate pathway (see chorismate biosynthesis I), and is found in prokaryotes (mostly bacteria) and several eukaryotes, including ascomycete fungi, apicomplexans, plants and algae [PMID 16963634]. In Escherichia coli, the first reaction in the pathway is catalyzed by three separate enzymes, each of which is subject to feedback inhibition by one of the three amino acids that are synthesized from chorismate - L-phenylalanine, L-tyrosine and L-tryptophan. The enzyme subject to regulation by tryptophan (encoded by aroH) cannot be inhibited more than 60 percent, ensuring that sufficient enzymatic activity is present to permit synthesis of the other four metabolites synthesized from chorismate even in the presence of all three amino acids.

Steps:
1. phosphoenolpyruvate + D-erythrose 4-phosphate + H2O => 3-deoxy-D-arabino-heptulosonate 7-phosphate + phosphate (EC 2.5.1.54; DAHPSYN-RXN)
   enzyme: 3-deoxy-7-phosphoheptulonate synthase, encoded by Oropetium_20150105_20067, Oropetium_20150105_10532, Oropetium_20150105_19733, Oropetium_20150105_20354, Oropetium_20150105_24640, Oropetium_20150105_24641
2. 3-deoxy-D-arabino-heptulosonate 7-phosphate => 3-dehydroquinate + phosphate (EC 4.2.3.4; 3-DEHYDROQUINATE-SYNTHASE-RXN)
   enzyme: 3-dehydroquinate synthase, encoded by Oropetium_20150105_06529

Genes (7): Oropetium_20150105_20067, Oropetium_20150105_10532, Oropetium_20150105_19733, Oropetium_20150105_20354, Oropetium_20150105_24640, Oropetium_20150105_24641, Oropetium_20150105_06529
